Organism: Glycine soja
Source: PlantRegMap
Method: promoter motif matches that lie in conserved elements or pass the FunTFBS conservation filter

Targets with a functional binding site (FunTFBS) (38):
glysoja_008205, glysoja_045019, glysoja_037048, glysoja_024754, glysoja_011814, glysoja_025241, glysoja_031596, glysoja_007358, glysoja_019727, glysoja_032425, glysoja_011653, glysoja_049897, glysoja_006795, glysoja_025139, glysoja_023688, glysoja_003552, glysoja_046241, glysoja_016858, glysoja_010780, glysoja_019099, glysoja_010048, glysoja_041940, glysoja_036440, glysoja_007601, glysoja_019724,
glysoja_042723, glysoja_009878, glysoja_021357, glysoja_010247, glysoja_027058, glysoja_041002, glysoja_029092, glysoja_019731, glysoja_018593, glysoja_047911, glysoja_016991, glysoja_048381, glysoja_021310

Targets with a motif in a conserved element (263):
glysoja_000044, glysoja_000241, glysoja_000292, glysoja_000328, glysoja_000484, glysoja_000581, glysoja_000639, glysoja_000647, glysoja_000700, glysoja_000941, glysoja_001010, glysoja_001708, glysoja_001751, glysoja_001997, glysoja_002001, glysoja_002009, glysoja_002252, glysoja_002308, glysoja_002472, glysoja_002500, glysoja_002524, glysoja_002540, glysoja_002554, glysoja_002955, glysoja_002991,
glysoja_003230, glysoja_003304, glysoja_003305, glysoja_003337, glysoja_003892, glysoja_004128, glysoja_004161, glysoja_004245, glysoja_004268, glysoja_004896, glysoja_005039, glysoja_005566, glysoja_005735, glysoja_005857, glysoja_005887, glysoja_005889, glysoja_005951, glysoja_006764, glysoja_007241, glysoja_007244, glysoja_007791, glysoja_008093, glysoja_008114, glysoja_008126, glysoja_008238,
glysoja_008239, glysoja_008271, glysoja_008315, glysoja_008478, glysoja_008977, glysoja_008999, glysoja_009180, glysoja_009307, glysoja_009469, glysoja_009550, glysoja_009593, glysoja_009941, glysoja_009947, glysoja_010478, glysoja_010713, glysoja_010808, glysoja_011116, glysoja_011462, glysoja_011463, glysoja_011671, glysoja_011779, glysoja_011902, glysoja_012274, glysoja_012297, glysoja_012487,
glysoja_012709, glysoja_012744, glysoja_012873, glysoja_013402, glysoja_013584, glysoja_013585, glysoja_013798, glysoja_014451, glysoja_014473, glysoja_014670, glysoja_014918, glysoja_015082, glysoja_015163, glysoja_015180, glysoja_015222, glysoja_015227, glysoja_015524, glysoja_015545, glysoja_015972, glysoja_016021, glysoja_016227, glysoja_016316, glysoja_016355, glysoja_016495, glysoja_016530,
glysoja_016717, glysoja_016734, glysoja_017123, glysoja_017197, glysoja_017541, glysoja_017752, glysoja_017767, glysoja_017805, glysoja_018043, glysoja_018185, glysoja_018545, glysoja_018594, glysoja_019051, glysoja_019208, glysoja_019570, glysoja_019601, glysoja_019613, glysoja_019728, glysoja_019745, glysoja_019775, glysoja_020005, glysoja_020024, glysoja_020303, glysoja_020332, glysoja_020621,
glysoja_020628, glysoja_020749, glysoja_020885, glysoja_021223, glysoja_021337, glysoja_021647, glysoja_021696, glysoja_021697, glysoja_021796, glysoja_021812, glysoja_022048, glysoja_022062, glysoja_022405, glysoja_022492, glysoja_023254, glysoja_023625, glysoja_023699, glysoja_024457, glysoja_024500, glysoja_024558, glysoja_024820, glysoja_025048, glysoja_025243, glysoja_025641, glysoja_025662,
glysoja_025663, glysoja_025741, glysoja_026066, glysoja_026819, glysoja_026924, glysoja_026994, glysoja_027150, glysoja_027163, glysoja_027365, glysoja_027488, glysoja_027612, glysoja_028243, glysoja_028396, glysoja_028423, glysoja_028458, glysoja_028515, glysoja_028553, glysoja_028938, glysoja_029062, glysoja_029065, glysoja_029108, glysoja_029385, glysoja_030025, glysoja_030124, glysoja_030161,
glysoja_030162, glysoja_030400, glysoja_030784, glysoja_030867, glysoja_030871, glysoja_031053, glysoja_031198, glysoja_031371, glysoja_031566, glysoja_031823, glysoja_031885, glysoja_032584, glysoja_032753, glysoja_032833, glysoja_033040, glysoja_033184, glysoja_033308, glysoja_033835, glysoja_034219, glysoja_034343, glysoja_034349, glysoja_035049, glysoja_035239, glysoja_035534, glysoja_035686,
glysoja_035922, glysoja_036162, glysoja_036251, glysoja_036436, glysoja_036651, glysoja_036855, glysoja_036914, glysoja_037215, glysoja_037287, glysoja_038326, glysoja_038361, glysoja_038397, glysoja_038407, glysoja_038425, glysoja_038820, glysoja_039165, glysoja_039203, glysoja_039402, glysoja_039656, glysoja_039813, glysoja_039872, glysoja_039876, glysoja_040140, glysoja_040142, glysoja_040429,
glysoja_040501, glysoja_041148, glysoja_041571, glysoja_041671, glysoja_041734, glysoja_041767, glysoja_041840, glysoja_041872, glysoja_042177, glysoja_042486, glysoja_042914, glysoja_043035, glysoja_043251, glysoja_043643, glysoja_043761, glysoja_043782, glysoja_043786, glysoja_043914, glysoja_043968, glysoja_043973, glysoja_044109, glysoja_044170, glysoja_044423, glysoja_044496, glysoja_045491,
glysoja_045675, glysoja_045736, glysoja_045757, glysoja_045936, glysoja_046297, glysoja_047555, glysoja_048682, glysoja_048937, glysoja_049006, glysoja_049062, glysoja_049445, glysoja_049466, glysoja_050165

Regulon: glysoja_044626 targets
